A KEGG organism pathway
Organism: Rhodobiaceae bacterium SMS8 (Prokaryotes > Bacteria > Alphaproteobacteria > unclassified Rhodobiaceae)
Derived from the reference map by orthology, which does not show that the pathway is active here.
Only part of this genome's gene assignments is listed here.

Reactions:
* Nitric oxide => Nitrous oxide. 2 Nitric oxide + 2 Ferrocytochrome c + 2 H+ <=> Nitrous oxide + 2 Ferricytochrome c + H2O (R00294, EC 1.7.2.5). Catalysed by nitric oxide reductase subunit B: norB (RHODOSMS8_01459).
* Ammonia => L-Glutamine. ATP + L-Glutamate + Ammonia <=> ADP + Orthophosphate + L-Glutamine (R00253, EC 6.3.1.2). Catalysed by glutamine synthetase: puuA (RHODOSMS8_00547), glnA (RHODOSMS8_00818), ipuC (RHODOSMS8_01365), puuA (RHODOSMS8_03076).
* L-Glutamate <=> Ammonia. L-Glutamate + NADP+ + H2O <=> 2-Oxoglutarate + Ammonia + NADPH + H+ (R00248, EC 1.4.1.13). Catalysed by glutamate synthase (NADPH) large chain: gltB (RHODOSMS8_02352); glutamate synthase (NADPH) small chain: gltD (RHODOSMS8_02353).
* L-Glutamine => L-Glutamate. 2 L-Glutamate + NADP+ <=> L-Glutamine + 2-Oxoglutarate + NADPH + H+ (R00114, EC 1.4.1.13). Catalysed by glutamate synthase (NADPH) large chain: gltB; glutamate synthase (NADPH) small chain: gltD.
* CO2 => HCO3-. HCO3- + H+ <=> CO2 + H2O (R10092, EC 4.2.1.1). Catalysed by carbonic anhydrase: can (RHODOSMS8_03766).

This pathway is Nitrogen metabolism - Rhodobiaceae bacterium SMS8.
KEGG pathway rbs00910
Class: Metabolism > Energy metabolism

The biological process of the nitrogen cycle is a complex interplay among different microorganisms catalyzing different reactions, where nitrogen is found in various oxidation states ranging from +5 in nitrate to -3 in ammonia. The core nitrogen cycle involves four reduction pathways and two oxidation pathways. Nitrogen fixation is the process of reducing atmospheric molecular nitrogen to ammonia, a biologically useful reduced form incorporated into amino acids and other vital compounds. The ability of fixing atmospheric nitrogen by the nitrogenase enzyme complex is present in restricted prokaryotes (diazotrophs). The other reduction pathways are assimilatory nitrate reduction and dissimilatory nitrate reduction both for conversion to ammonia, and denitrification. Denitrification is a respiration in which nitrate or nitrite is reduced as a terminal electron acceptor under low oxygen or anoxic conditions, producing gaseous nitrogen compounds (N2, NO and N2O) to the atmosphere. The two oxidation pathways are nitrification and anaerobic ammonium oxidation (anammox). Nitrification is the oxidation of ammonia (NH3) with oxygen into nitrite followed by the oxidation of nitrite into nitrate. The first step is performed by ammonia-oxidizing microorganisms (e.g., Nitrosomonas and Nitrosococcus) and the second step by nitrite-oxidizing microorganisms (e.g., Nitrobacter). Anammox is a biochemical process of oxidizing ammonium (NH4+) into dinitrogen gas (N2) using nitrite as an electron acceptor. It occurs in the anammoxosome, a membrane bound compartment inside the cytoplasm, of anammox bacteria (e.g., Planctomycetes).
